# Thiamine metabolism - Pseudoalteromonas luteoviolacea
KEGG pathway plz00730
Organism: Pseudoalteromonas luteoviolacea (Prokaryotes > Bacteria > other Gammaproteobacteria > Pseudoalteromonas)
Derived from the reference map by orthology, which does not show that the pathway is active here.
Class: Metabolism > Metabolism of cofactors and vitamins

Thiamine biosynthesis, prokaryotes, AIR (+ DXP/glycine) => TMP/TPP (module M00895, partly present)
Step 1: Sulfur-carrier protein => Adenylyl-[sulfur-carrier protein]. Reaction R07459. No gene is listed for this step.
Step 2: Adenylyl-[sulfur-carrier protein] => Thiocarboxy-[sulfur-carrier protein]. [Enzyme]-S-sulfanylcysteine + Adenylyl-[sulfur-carrier protein] + Reduced acceptor <=> AMP + Thiocarboxy-[sulfur-carrier protein] + [Enzyme]-cysteine + Acceptor (R07461, EC 2.8.1.4). Catalysed by tRNA uracil 4-sulfurtransferase: S4054249_18355.
Step 3: New starting compound: Glycine => Iminoglycine. Glycine + Oxygen <=> Iminoglycine + Hydrogen peroxide (R07463, EC 1.4.3.19). Catalysed by glycine oxidase: S4054249_01620.
Step 4: 1-Deoxy-D-xylulose 5-phosphate + Iminoglycine + Thiocarboxy-[sulfur-carrier protein] => 2-[(2R,5Z)-2-Carboxy-4-methylthiazol-5(2H)-ylidene]ethyl phosphate. 1-Deoxy-D-xylulose 5-phosphate + Iminoglycine + Thiocarboxy-[sulfur-carrier protein] <=> 2-[(2R,5Z)-2-Carboxy-4-methylthiazol-5(2H)-ylidene]ethyl phosphate + Sulfur-carrier protein + 2 H2O (R10247, EC 2.8.1.10). Catalysed by thiazole synthase: S4054249_01630.
Step 5: 2-[(2R,5Z)-2-Carboxy-4-methylthiazol-5(2H)-ylidene]ethyl phosphate => 2-(2-Carboxy-4-methylthiazol-5-yl)ethyl phosphate. Reaction R09977. No gene is listed for this step.
Step 6: New starting compound: Aminoimidazole ribotide => 4-Amino-2-methyl-5-(phosphooxymethyl)pyrimidine. Aminoimidazole ribotide + S-Adenosyl-L-methionine <=> 4-Amino-2-methyl-5-(phosphooxymethyl)pyrimidine + 5'-Deoxyadenosine + L-Methionine + Formate + CO (R03472, EC 4.1.99.17). Catalysed by phosphomethylpyrimidine synthase: S4054249_01615.
Step 7: 4-Amino-2-methyl-5-(phosphooxymethyl)pyrimidine => 4-Amino-5-hydroxymethyl-2-methylpyrimidine diphosphate. ATP + 4-Amino-2-methyl-5-(phosphooxymethyl)pyrimidine <=> ADP + 4-Amino-5-hydroxymethyl-2-methylpyrimidine diphosphate (R04509, EC 2.7.4.7). Catalysed by hydroxymethylpyrimidine/phosphomethylpyrimidine kinase: S4054249_13765; hydroxymethylpyrimidine kinase / phosphomethylpyrimidine kinase / thiamine-phosphate diphosphorylase: S4054249_01635.
Step 8: 4-Amino-5-hydroxymethyl-2-methylpyrimidine diphosphate + 2-(2-Carboxy-4-methylthiazol-5-yl)ethyl phosphate => Thiamin monophosphate. 4-Amino-5-hydroxymethyl-2-methylpyrimidine diphosphate + 2-(2-Carboxy-4-methylthiazol-5-yl)ethyl phosphate <=> Thiamin monophosphate + Diphosphate + CO2 (R10712, EC 2.5.1.3). Catalysed by hydroxymethylpyrimidine kinase / phosphomethylpyrimidine kinase / thiamine-phosphate diphosphorylase: S4054249_01635.
Step 9: Thiamin monophosphate => Thiamin diphosphate. ATP + Thiamin monophosphate <=> ADP + Thiamin diphosphate (R00617, EC 2.7.4.16). Catalysed by thiamine-monophosphate kinase: S4054249_05495.

Thiamine salvage pathway, HMP/HET => TMP (module M00899, partly present)
Step 1: 5-(2-Hydroxyethyl)-4-methylthiazole => 4-Methyl-5-(2-phosphooxyethyl)thiazole. Reaction R04448. No gene is listed for this step.
Step 2: New starting compound: 4-Amino-5-hydroxymethyl-2-methylpyrimidine => 4-Amino-2-methyl-5-(phosphooxymethyl)pyrimidine. ATP + 4-Amino-5-hydroxymethyl-2-methylpyrimidine <=> ADP + 4-Amino-2-methyl-5-(phosphooxymethyl)pyrimidine (R03471, EC 2.7.1.49). Catalysed by hydroxymethylpyrimidine/phosphomethylpyrimidine kinase: S4054249_13765; hydroxymethylpyrimidine kinase / phosphomethylpyrimidine kinase / thiamine-phosphate diphosphorylase: S4054249_01635.
Step 3: 4-Amino-2-methyl-5-(phosphooxymethyl)pyrimidine => 4-Amino-5-hydroxymethyl-2-methylpyrimidine diphosphate. Reaction R04509 (S4054249_13765, S4054249_01635), as in step 7 of module M00895.
Step 4: 4-Amino-5-hydroxymethyl-2-methylpyrimidine diphosphate + 4-Methyl-5-(2-phosphooxyethyl)thiazole => Thiamin monophosphate. 4-Amino-5-hydroxymethyl-2-methylpyrimidine diphosphate + 4-Methyl-5-(2-phosphooxyethyl)thiazole <=> Diphosphate + Thiamin monophosphate (R03223, EC 2.5.1.3). Catalysed by hydroxymethylpyrimidine kinase / phosphomethylpyrimidine kinase / thiamine-phosphate diphosphorylase: S4054249_01635.

Further reactions
  Thiamin monophosphate => Thiamine. Thiamin monophosphate + H2O <=> Thiamine + Orthophosphate (R02135, EC 3.1.3.1, 3.1.3.100). Catalysed by alkaline phosphatase: S4054249_22630, S4054249_22725, S4054249_18825, S4054249_07170; ribosome biogenesis GTPase / thiamine phosphate phosphatase: S4054249_01650.
  Thiamin diphosphate => Thiamin monophosphate. Thiamin diphosphate + H2O <=> Thiamin monophosphate + Orthophosphate (R00615, EC 3.6.1.-). Catalysed by ribosome biogenesis GTPase / thiamine phosphate phosphatase: S4054249_01650.
  Thiamin diphosphate => Thiamin triphosphate. Thiamin diphosphate + ADP <=> Thiamin triphosphate + AMP (R11319, EC 2.7.4.3). Catalysed by adenylate kinase: S4054249_12270.
  Thiamine => Thiamin monophosphate. ATP + Thiamine <=> ADP + Thiamin monophosphate (R02134, EC 2.7.1.89). Catalysed by thiamine kinase: S4054249_04260.
  D-Glyceraldehyde 3-phosphate + Pyruvate => 1-Deoxy-D-xylulose 5-phosphate. Pyruvate + D-Glyceraldehyde 3-phosphate <=> 1-Deoxy-D-xylulose 5-phosphate + CO2 (R05636, EC 2.2.1.7). Catalysed by 1-deoxy-D-xylulose-5-phosphate synthase: S4054249_17920.
  [Enzyme]-cysteine + L-Cysteine => [Enzyme]-S-sulfanylcysteine. [Enzyme]-cysteine + L-Cysteine <=> [Enzyme]-S-sulfanylcysteine + L-Alanine (R07460, EC 2.8.1.7). Catalysed by cysteine desulfurase: S4054249_04195, S4054249_08700.
